UDP-alpha-D-glucuronate biosynthesis in Allobosea thiooxidans

Class: Nucleotide-sugar biosynthesis. Proteins placed by automatic annotation (unreviewed entries).

Sub-pathway: UDP-alpha-D-glucuronate from UDP-alpha-D-glucose
Step 1 of 1: UDP-glucose 6-dehydrogenase (EC 1.1.1.22). Genes: ARD30_18425 (A0A0Q3I2M2)
  UDP-alpha-D-glucose + 2 NAD(+) + H2O = UDP-alpha-D-glucuronate + 2 NADH + 3 H(+) [RHEA:23596]
